Organism: Bibersteinia trehalosi USDA-ARS-USMARC-192, genome GCF_000347595.1 (Gammaproteobacteria); 4 of 11 orthologous groups of one pathway present.

- Gdh, Glucose 1-dehydrogenase (COG1063; EC 1.1.1.47): WQG_RS05155 (WP_015432439.1, 359 aa)
- GntK, Gluconate kinase (COG3265; EC 2.7.1.12): WQG_RS00850 (WP_015431607.1, 171 aa)
- GntF, Gluconate kinase (COG1070; EC 2.7.1.12): WQG_RS11065 (WP_015433637.1, 482 aa)
- GarK, Glycerate 2-kinase (COG1929; EC 2.7.1.165): WQG_RS01475 (WP_015431723.1, 378 aa)
Not found in this genome: Gld (COG2303), Gnl (COG3386), Gad (COG4948), CutA (COG1529), CutB (COG1319), CutC (COG2080), GckA (COG2379)

Pathway or system: Non-phosphorylated Entner-Doudoroff pathway.
